ABC transporters - Qiania dongpingensis
KEGG pathway qdo02010
Organism: Qiania dongpingensis (Prokaryotes > Bacteria > Clostridia > Qiania)
The steps and any description are KEGG's general ones. This genome's genes are matched to them by orthology.
Class: Environmental Information Processing > Membrane transport

The ATP-binding cassette (ABC) transporters form one of the largest known protein families, and are widespread in bacteria, archaea, and eukaryotes. They couple ATP hydrolysis to active transport of a wide variety of substrates such as ions, sugars, lipids, sterols, peptides, proteins, and drugs. The structure of a prokaryotic ABC transporter usually consists of three components; typically two integral membrane proteins each having six transmembrane segments, two peripheral proteins that bind and hydrolyze ATP, and a periplasmic (or lipoprotein) substrate-binding protein. Many of the genes for the three components form operons as in fact observed in many bacterial and archaeal genomes. On the other hand, in a typical eukaryotic ABC transporter, the membrane spanning protein and the ATP-binding protein are fused, forming a multi-domain protein with the membrane-spanning domain (MSD) and the nucleotide-binding domain (NBD).

Interactions and regulation (reference wiring, genes placed by orthology)
* Orthophosphate is linked to the complex of pstB + pstA + pstC + H9Q78_02505 [pstS] (relation type not given).
* Lipopolysaccharide is linked to the complex of H9Q78_07120 [wzt] + H9Q78_07125 [wzm] (relation type not given).
* Spermidine/Putrescine is linked to the complex of H9Q78_11620 [potA] + H9Q78_11625 [potB] + H9Q78_11630 [potC] + H9Q78_11635 [potD] (relation type not given).
* L-Cystine is linked to the complex of H9Q78_12860 [tcyC] + H9Q78_12855 [tcyB] + H9Q78_12865 [tcyA] (relation type not given).
* L-Arginine/L-Lysine/L-Histidine is linked to the complex of H9Q78_03390 [artP] + H9Q78_03385 [artQ] + H9Q78_03380 [artR] (relation type not given).
* Ciprofloxacin/Norfloxacin/Moxifloxacin is linked to the complex of H9Q78_03765 [fluoroquinolone transport system ATP-binding protein] + H9Q78_03770 [fluoroquinolone transport system permease protein] + H9Q78_03775 [fluoroquinolone transport system permease protein] (relation type not given).
* Maltose/Maltodextrin is linked to H9Q78_11745 [msmX] (relation type not given).
* Betaine/Choline/L-Proline is linked to the complex of H9Q78_02365 [opuA] + H9Q78_02370 [opuC] (relation type not given).
* Galactose oligosaccharide/Cyclomaltodextrin/Maltodextrin is linked to H9Q78_11745 [msmX] (relation type not given).
* L-Valine/L-Leucine/L-Isoleucine is linked to the complex of H9Q78_02160 [livF] group (H9Q78_02160 [livF], H9Q78_06105 [livF], H9Q78_08440 [livF], H9Q78_08880 [livF], H9Q78_09085 [livF], H9Q78_11310 [livF]) + H9Q78_02165 [livG] group (H9Q78_02165 [livG], H9Q78_06110 [livG], H9Q78_08435 [livG], H9Q78_08875 [livG], H9Q78_09080 [livG], H9Q78_11305 [livG]) + H9Q78_02170 [livM] group (H9Q78_02170 [livM], H9Q78_06115 [livM], H9Q78_08430 [livM], H9Q78_08870 [livM], H9Q78_09075 [livM], H9Q78_11300 [livM]) + H9Q78_02175 [livH] group (H9Q78_02175 [livH], H9Q78_06120 [livH], H9Q78_08425 [livH], H9Q78_08865 [livH], H9Q78_09070 [livH], H9Q78_11295 [livH]) + H9Q78_02180 [livK] group (H9Q78_02180 [livK], H9Q78_06125 [livK], H9Q78_08420 [livK], H9Q78_08860 [livK], H9Q78_09065 [livK], H9Q78_11290 [livK]) (relation type not given).
* Bacitracin is linked to the complex of H9Q78_03320 [braD] + H9Q78_03315 [braE] (relation type not given).
* Melibiose/Raffinose/Isomaltotriose is linked to the complex of H9Q78_11745 [msmX] + H9Q78_10145 [msmE]/H9Q78_11115 [msmE] (relation type not given).
* Mannitol/D-Sorbitol is linked to H9Q78_11745 [msmX] (relation type not given).
* Sucrose/Maltose/alpha,alpha-Trehalose is linked to H9Q78_11745 [msmX] (relation type not given).
* Aldotetraouronic acid is linked to H9Q78_05830 [lplA] (relation type not given).
* Oligopeptide is linked to the complex of H9Q78_00515 [oppF] + H9Q78_00510 [oppD] + H9Q78_00505 [oppC] + H9Q78_00495 [oppA] (relation type not given).
* Dipeptide is linked to H9Q78_00500 [dppB1] (relation type not given).
* Cellobiose is linked to H9Q78_11745 [msmX] (relation type not given).
* alpha-1,5-L-Arabinobiose/alpha-1,5-L-Arabinotriose/alpha-1,5-L-Arabinotetraose is linked to H9Q78_11745 [msmX] (relation type not given).
* Chitobiose is linked to H9Q78_11745 [msmX] (relation type not given).
* D-Glucose/D-Mannose is linked to H9Q78_11745 [msmX] (relation type not given).
* AI-2/D-Ribose/D-Xylose is linked to the complex of H9Q78_05100 [rbsA] group (H9Q78_05100 [rbsA], H9Q78_06030 [rbsA], H9Q78_09240 [rbsA], H9Q78_10645 [rbsA], H9Q78_10700 [rbsA], H9Q78_12525 [rbsA], H9Q78_13490 [rbsA]) + H9Q78_05095 [rbsC] group (H9Q78_05095 [rbsC], H9Q78_06025 [rbsC], H9Q78_10635 [rbsC], H9Q78_10705 [rbsC], H9Q78_12530 [rbsC]) + H9Q78_05105 [rbsB] group (H9Q78_05105 [rbsB], H9Q78_06865 [rbsB], H9Q78_10640 [rbsB], H9Q78_10695 [rbsB], H9Q78_12535 [rbsB]) (relation type not given).
* Cobalt ion is linked to the complex of cbiQ + H9Q78_00400 [cbiM] + H9Q78_02830 [cbiO] + H9Q78_00395 [cbiN] (relation type not given).
* Nickel is linked to the complex of cbiQ + H9Q78_00400 [cbiM] + H9Q78_02830 [cbiO] (relation type not given).
* Biotin is linked to H9Q78_12590 [bioY] (relation type not given).
* D-Rhamnose is linked to the complex of H9Q78_13500 [rhaQ] + H9Q78_13495 [rhaP] + H9Q78_13505 [rhaS] (relation type not given).
* Biotin is linked to the complex of H9Q78_00615 [ecfT]/H9Q78_10755 [ecfT]/H9Q78_11060 [ecfT] + H9Q78_10745 [ecfA1] + H9Q78_12590 [bioY] + H9Q78_10750 [ecfA2] (relation type not given).
* myo-Inositol is linked to the complex of H9Q78_06875 [inositol transport system ATP-binding protein] group (H9Q78_06875 [inositol transport system ATP-binding protein], H9Q78_07775 [inositol transport system ATP-binding protein], H9Q78_09130 [inositol transport system ATP-binding protein], H9Q78_09215 [inositol transport system ATP-binding protein]) + H9Q78_06870 [inositol transport system permease protein] group (H9Q78_06870 [inositol transport system permease protein], H9Q78_07770 [inositol transport system permease protein], H9Q78_09135 [inositol transport system permease protein], H9Q78_09220 [inositol transport system permease protein]) + H9Q78_06020 [inositol transport system substrate-binding protein] group (H9Q78_06020 [inositol transport system substrate-binding protein], H9Q78_07765 [inositol transport system substrate-binding protein], H9Q78_09140 [inositol transport system substrate-binding protein], H9Q78_09225 [inositol transport system substrate-binding protein]) (relation type not given).

Genes
* H9Q78_11635: spermidine/putrescine ABC transporter substrate-binding protein [K11069]
* H9Q78_11630: ABC transporter permease [K11070]
* H9Q78_11625: ABC transporter permease [K11071]
* H9Q78_11620: ABC transporter ATP-binding protein [K11072; EC 7.6.2.11]
* H9Q78_02370: ABC transporter permease subunit [K05845]
* H9Q78_02365: ABC transporter ATP-binding protein [K05847; EC 7.6.2.9]
* H9Q78_11745: ABC transporter ATP-binding protein [K10112; EC 7.5.2.-]
* H9Q78_10145: carbohydrate ABC transporter substrate-binding protein [K10117]
* H9Q78_11115: extracellular solute-binding protein [K10117]
* H9Q78_05830: carbohydrate ABC transporter substrate-binding protein [K17318]
* H9Q78_05105: substrate-binding domain-containing protein [K10439]
* H9Q78_06865: substrate-binding domain-containing protein [K10439]
* H9Q78_10640: sugar ABC transporter substrate-binding protein [K10439]
* H9Q78_10695: sugar ABC transporter substrate-binding protein [K10439]
* H9Q78_12535: ABC transporter substrate-binding protein [K10439]
* H9Q78_05095: ABC transporter permease [K10440]
* H9Q78_06025: ABC transporter permease [K10440]
* H9Q78_10635: ABC transporter permease [K10440]
* H9Q78_10705: ABC transporter permease [K10440]
* H9Q78_12530: ABC transporter permease [K10440]
* H9Q78_05100: sugar ABC transporter ATP-binding protein [K10441; EC 7.5.2.7]
* H9Q78_06030: sugar ABC transporter ATP-binding protein [K10441; EC 7.5.2.7]
* H9Q78_09240: sugar ABC transporter ATP-binding protein [K10441; EC 7.5.2.7]
* H9Q78_10645: sugar ABC transporter ATP-binding protein [K10441; EC 7.5.2.7]
* H9Q78_10700: sugar ABC transporter ATP-binding protein [K10441; EC 7.5.2.7]
* H9Q78_12525: sugar ABC transporter ATP-binding protein [K10441; EC 7.5.2.7]
* H9Q78_13490: sugar ABC transporter ATP-binding protein [K10441; EC 7.5.2.7]
* H9Q78_13505: substrate-binding domain-containing protein [K10559]
* H9Q78_13495: ABC transporter permease [K10560]
* H9Q78_13500: ABC transporter permease [K10561]
* H9Q78_06020: sugar ABC transporter substrate-binding protein [K17213]
* H9Q78_07765: substrate-binding domain-containing protein [K17213]
* H9Q78_09140: sugar ABC transporter substrate-binding protein [K17213]
* H9Q78_09225: substrate-binding domain-containing protein [K17213]
* H9Q78_06870: ABC transporter permease [K17214]
* H9Q78_07770: ABC transporter permease [K17214]
* H9Q78_09135: ABC transporter permease [K17214]
* H9Q78_09220: ABC transporter permease [K17214]
* H9Q78_06875: sugar ABC transporter ATP-binding protein [K17215]
* H9Q78_07775: sugar ABC transporter ATP-binding protein [K17215]
* H9Q78_09130: sugar ABC transporter ATP-binding protein [K17215]
* H9Q78_09215: sugar ABC transporter ATP-binding protein [K17215]
* H9Q78_02505: phosphate ABC transporter substrate-binding protein [K02040]
* pstC (H9Q78_02525): phosphate ABC transporter permease subunit PstC [K02037]
* pstA (H9Q78_02520): phosphate ABC transporter permease PstA [K02038]
* pstB (H9Q78_02515): phosphate ABC transporter ATP-binding protein [K02036; EC 7.3.2.1]
* H9Q78_12865: transporter substrate-binding domain-containing protein [K02424]
* H9Q78_12855: amino acid ABC transporter permease [K10009]
* H9Q78_12860: amino acid ABC transporter ATP-binding protein [K10010; EC 7.4.2.1]
* H9Q78_03390: amino acid ABC transporter substrate-binding protein [K23059]
* H9Q78_03385: amino acid ABC transporter permease [K17077]
* H9Q78_03380: amino acid ABC transporter ATP-binding protein [K23060; EC 7.4.2.1]
* H9Q78_02180: ABC transporter substrate-binding protein [K01999]
* H9Q78_06125: ABC transporter substrate-binding protein [K01999]
* H9Q78_08420: ABC transporter substrate-binding protein [K01999]
* H9Q78_08860: ABC transporter substrate-binding protein [K01999]
* H9Q78_09065: ABC transporter substrate-binding protein [K01999]
* H9Q78_11290: ABC transporter substrate-binding protein [K01999]
* H9Q78_02175: branched-chain amino acid ABC transporter permease [K01997]
* H9Q78_06120: branched-chain amino acid ABC transporter permease [K01997]
* H9Q78_08425: branched-chain amino acid ABC transporter permease [K01997]
* H9Q78_08865: branched-chain amino acid ABC transporter permease [K01997]
* H9Q78_09070: branched-chain amino acid ABC transporter permease [K01997]
* H9Q78_11295: branched-chain amino acid ABC transporter permease [K01997]
* H9Q78_02170: branched-chain amino acid ABC transporter permease [K01998]
* H9Q78_06115: branched-chain amino acid ABC transporter permease [K01998]
* H9Q78_08430: branched-chain amino acid ABC transporter permease [K01998]
* H9Q78_08870: branched-chain amino acid ABC transporter permease [K01998]
* H9Q78_09075: branched-chain amino acid ABC transporter permease [K01998]
* H9Q78_11300: branched-chain amino acid ABC transporter permease [K01998]
* H9Q78_02165: ABC transporter ATP-binding protein [K01995]
* H9Q78_06110: ABC transporter ATP-binding protein [K01995]
* H9Q78_08435: ABC transporter ATP-binding protein [K01995]
* H9Q78_08875: ABC transporter ATP-binding protein [K01995]
* H9Q78_09080: ABC transporter ATP-binding protein [K01995]
* H9Q78_11305: ABC transporter ATP-binding protein [K01995]
* H9Q78_02160: ABC transporter ATP-binding protein [K01996]
* H9Q78_06105: ABC transporter ATP-binding protein [K01996]
* H9Q78_08440: ABC transporter ATP-binding protein [K01996]
* H9Q78_08880: ABC transporter ATP-binding protein [K01996]
* H9Q78_09085: ABC transporter ATP-binding protein [K01996]
* H9Q78_11310: ABC transporter ATP-binding protein [K01996]
* H9Q78_00495: peptide ABC transporter substrate-binding protein [K15580]
* H9Q78_00505: ABC transporter permease [K15582]
* H9Q78_00510: ABC transporter ATP-binding protein [K15583]
* H9Q78_00515: ATP-binding cassette domain-containing protein [K10823]
* H9Q78_00500: ABC transporter permease [K16200]
* H9Q78_00395: energy-coupling factor ABC transporter substrate-binding protein [K02009]
* H9Q78_00400: energy-coupling factor ABC transporter permease [K02007]
* cbiQ (H9Q78_02835): cobalt ECF transporter T component CbiQ [K02008]
* H9Q78_02830: ATP-binding cassette domain-containing protein [K02006]
* H9Q78_12590: biotin transporter BioY [K03523]
* H9Q78_00615: energy-coupling factor transporter transmembrane protein EcfT [K16785]
* H9Q78_10755: energy-coupling factor transporter transmembrane protein EcfT [K16785]
* H9Q78_11060: energy-coupling factor transporter transmembrane protein EcfT [K16785]
* H9Q78_10745: energy-coupling factor transporter ATPase [K16786; EC 7.-.-.-]
* H9Q78_10750: energy-coupling factor transporter ATPase [K16787; EC 7.-.-.-]
* H9Q78_07125: ABC transporter permease [K09690]
* H9Q78_07120: ABC transporter ATP-binding protein [K09691; EC 7.5.2.14]
* H9Q78_03775: hypothetical protein [K16905]
* H9Q78_03770: ABC transporter [K16906]
* H9Q78_03765: ABC transporter ATP-binding protein [K16907; EC 7.6.2.-]
* H9Q78_03315: ABC transporter permease [K19084]
* H9Q78_03320: ABC transporter ATP-binding protein [K19083]
* H9Q78_11760: ABC transporter permease [K09811]
* ftsE (H9Q78_11755): cell division ATP-binding protein FtsE [K09812]
* H9Q78_11070: ABC transporter ATP-binding protein [K14698; EC 7.-.-.-]
* H9Q78_11075: ABC transporter ATP-binding protein [K14699; EC 7.-.-.-]
* H9Q78_00270: ABC transporter ATP-binding protein [K18887]
* H9Q78_04980: ABC transporter ATP-binding protein [K18887]
* H9Q78_05975: ABC transporter ATP-binding protein [K18887]
* H9Q78_00275: ABC transporter ATP-binding protein [K18888]
* H9Q78_03710: ABC transporter ATP-binding protein [K18888]
* H9Q78_04985: ABC transporter ATP-binding protein [K18888]
* H9Q78_05970: ABC transporter ATP-binding protein [K18888]
* H9Q78_09630: ABC-F family ATP-binding cassette domain-containing protein [K19350]
